Organism: Guillardia theta CCMP2712. Proteins placed by automatic annotation (unreviewed entries).

Member: alkylglycerone-phosphate synthase (EC 2.5.1.26). Genes: GUITHDRAFT_157810 (L1JCJ1)
  a long chain fatty alcohol + a 1-acylglycerone 3-phosphate = a 1-O-alkylglycerone 3-phosphate + a long-chain fatty acid + H(+) [RHEA:36171]

Pathway: ether lipid biosynthesis (glycerolipid metabolism) in Guillardia theta CCMP2712.
